Reactions without an EC number in the metabolic network bigg_Recon3D of Homo sapiens (Human) (part 11 of 14)

- Formation of 1-Eicosatetraenoylglycerophosphocholine (Delta 8, 11, 14, 17), Sn1-Lpc (20:4) by Phospholipase A2 (PCHOLN204_HSPLA2): phosphatidylcholine(1+) + H2O => 1-[(8Z,11Z,14Z,17Z)-icosatetraenoyl]-sn-glycero-3-phosphocholine + R total 2 position [cytoplasm]. Genes: PLA2G6 or PLA2G4A or PLA2G4B or PLA2G4E or PLA2G3 or PLA2G5 or PLA2G2A or PLA2G2F or PLA2G12A
- Formation of 1-Eicosapentenoylglycerophosphocholine (Delta 5, 8, 11, 14, 17), Sn1-Lpc (20:5) by Phospholipase A2 (PCHOLN205_HSPLA2): phosphatidylcholine(1+) + H2O => R total 2 position + 1-Eicosapentenoylglycerophosphocholine (Delta 5, 8, 11, 14, 17), Sn1-Lpc (20:5) [cytoplasm]. Genes: PLA2G6 or PLA2G4A or PLA2G4B or PLA2G4E or PLA2G3 or PLA2G5 or PLA2G2A or PLA2G2F or PLA2G12A
- Formation of 1-Docosatetraenoylglycerophosphocholine (Delta 7, 10, 13, 16), Sn1-Lpc (22:4) by Phospholipase A2 (PCHOLN224_HSPLA2): phosphatidylcholine(1+) + H2O => R total 2 position + 1-Docosatetraenoylglycerophosphocholine (Delta 7, 10, 13, 16), Sn1-Lpc (22:4) [cytoplasm]. Genes: PLA2G6 or PLA2G4A or PLA2G4B or PLA2G4E or PLA2G3 or PLA2G5 or PLA2G2A or PLA2G2F or PLA2G12A
- Formation of 1-Docosapentenoylglycerophosphocholine (Delta 4, 7, 10, 13, 16), Sn1-Lpc (22:5)-W6 by Phospholipase A2 (PCHOLN2254_HSPLA2): phosphatidylcholine(1+) + H2O => R total 2 position + 1-Docosapentenoylglycerophosphocholine (Delta 4, 7, 10, 13, 16), Sn1-Lpc (22:5)-W6 [cytoplasm]. Genes: PLA2G6 or PLA2G4A or PLA2G4B or PLA2G4E or PLA2G3 or PLA2G5 or PLA2G2A or PLA2G2F or PLA2G12A
- Formation of 1-Docosapentenoylglycerophosphocholine (Delta 7, 10, 13, 16, 19), Sn1-Lpc (22:5)-W3 by Phospholipase A2 (PCHOLN225_HSPLA2): phosphatidylcholine(1+) + H2O => R total 2 position + 1-Docosapentenoylglycerophosphocholine (Delta 7, 10, 13, 16, 19), Sn1-Lpc (22:5)-W3 [cytoplasm]. Genes: PLA2G6 or PLA2G4A or PLA2G4B or PLA2G4E or PLA2G3 or PLA2G5 or PLA2G2A or PLA2G2F or PLA2G12A
- Formation of 1-Docosahexenoylglycerophosphocholine (Delta 4, 7, 10, 13, 16, 19), Sn1-Lpc (22:6) by Phospholipase A2 (PCHOLN226_HSPLA2): phosphatidylcholine(1+) + H2O => R total 2 position + 1-Docosahexenoylglycerophosphocholine (Delta 4, 7, 10, 13, 16, 19), Sn1-Lpc (22:6) [cytoplasm]. Genes: PLA2G6 or PLA2G4A or PLA2G4B or PLA2G4E or PLA2G3 or PLA2G5 or PLA2G2A or PLA2G2F or PLA2G12A
- Formation of 1-Lignocericylglycerophosphocholine (24:0), Lysopc A C24 by Phospholipase A2 (PCHOLN24_HSPLA2): phosphatidylcholine(1+) + H2O => 1-tetracosanoyl-sn-glycero-3-phosphocholine + R total 2 position [cytoplasm]. Genes: PLA2G6 or PLA2G4A or PLA2G4B or PLA2G4E or PLA2G3 or PLA2G5 or PLA2G2A or PLA2G2F or PLA2G12A
- Formation of Lysopc A C26:1 (Delta 5) by Phospholipase A2 (PCHOLN261_HSPLA2): phosphatidylcholine(1+) + H2O => R total 2 position + Lysopc A C26:1 (Delta 5) [cytoplasm]. Genes: PLA2G6 or PLA2G4A or PLA2G4B or PLA2G4E or PLA2G3 or PLA2G5 or PLA2G2A or PLA2G2F or PLA2G12A
- Formation of Lysopc A C28:1 (Delta 5) by Phospholipase A2 (PCHOLN281_HSPLA2): phosphatidylcholine(1+) + H2O => R total 2 position + Lysopc A C28:1 (Delta 5) [cytoplasm]. Genes: PLA2G6 or PLA2G4A or PLA2G4B or PLA2G4E or PLA2G3 or PLA2G5 or PLA2G2A or PLA2G2F or PLA2G12A
- Formation of Lysopc A C28:0 by Phospholipase A2 (PCHOLN28_HSPLA2): phosphatidylcholine(1+) + H2O => 1-octacosanoyl-sn-glycero-3-phosphocholine + R total 2 position [cytoplasm]. Genes: PLA2G6 or PLA2G4A or PLA2G4B or PLA2G4E or PLA2G3 or PLA2G5 or PLA2G2A or PLA2G2F or PLA2G12A
- Formation of 1-Oleoylglycerophosphocholine (Delta 9) by Phospholipase A2 (PCHOLOLE_HSPLA2): phosphatidylcholine(1+) + H2O => 1-(9Z-octadecenoyl)-sn-glycero-3-phosphocholine + R total 2 position [cytoplasm]. Genes: PLA2G6 or PLA2G4A or PLA2G4B or PLA2G4E or PLA2G3 or PLA2G5 or PLA2G2A or PLA2G2F or PLA2G12A
- Formation of 1-Palmitoleoylglycerophosphocholine (Delta 9) by Phospholipase A2 (PCHOLPALME_HSPLA2): phosphatidylcholine(1+) + H2O => 1-(9Z-hexadecenoyl)-sn-glycero-3-phosphocholine + R total 2 position [cytoplasm]. Genes: PLA2G6 or PLA2G4A or PLA2G4B or PLA2G4E or PLA2G3 or PLA2G5 or PLA2G2A or PLA2G2F or PLA2G12A
- Formation of 1-Palmitoylglycerophosphocholine by Phospholipase A2 (PCHOLPALM_HSPLA2): phosphatidylcholine(1+) + H2O => 1-hexadecanoyl-sn-glycero-3-phosphocholine + R total 2 position [cytoplasm]. Genes: PLA2G6 or PLA2G4A or PLA2G4B or PLA2G4E or PLA2G3 or PLA2G5 or PLA2G2A or PLA2G2F or PLA2G12A
- Formation of 1-Stearoylglycerophosphocholine by Phospholipase A2 (PCHOLSTE_HSPLA2): phosphatidylcholine(1+) + H2O => 1-octadecanoyl-sn-glycero-3-phosphocholine + R total 2 position [cytoplasm]. Genes: PLA2G6 or PLA2G4A or PLA2G4B or PLA2G4E or PLA2G3 or PLA2G5 or PLA2G2A or PLA2G2F or PLA2G12A
- Formation of 1-Eicosatrienoylglycerophosphoethanolamine (Delta 11, 14, 17), Lpe (20:3) by Phospholipase A2 (PE203_HSPLA2): phosphatidylethanolamine + H2O => R total 2 position + 1-Eicosatrienoylglycerophosphoethanolamine (Delta 11, 14, 17), Lpe (20:3) [cytoplasm]. Genes: PLA2G6 or PLA2G4A or PLA2G4B or PLA2G4E or PLA2G3 or PLA2G5 or PLA2G2A or PLA2G2F or PLA2G12A
- Formation of 1-Docosatetraenoyglycerophosphoethanolamine (22:4, Delta 7, 10, 13, 16) by Phospholipase A2 (PE224_HSPLA2): phosphatidylethanolamine + H2O => R total 2 position + 1-Docosatetraenoyglycerophosphoethanolamine (22:4, Delta 7, 10, 13, 16) [cytoplasm]. Genes: PLA2G6 or PLA2G4A or PLA2G4B or PLA2G4E or PLA2G3 or PLA2G5 or PLA2G2A or PLA2G2F or PLA2G12A
- Formation of 1-Docosahexenoylglyceroethanolamine (Delta 4, 7, 10, 13, 16, 19), Lpe (22:6) by Phospholipase A2 (PE226_HSPLA2): phosphatidylethanolamine + H2O => 1-Docosahexenoylglyceroethanolamine (Delta 4, 7, 10, 13, 16, 19), Lpe (22:6) + R total 2 position [cytoplasm]. Genes: PLA2G6 or PLA2G4A or PLA2G4B or PLA2G4E or PLA2G3 or PLA2G5 or PLA2G2A or PLA2G2F or PLA2G12A
- Formation of 2-Linoleoylglycerophosphoethanolamine by Phospholipase A2 (PE2LINL_HSPLA2): phosphatidylethanolamine + H2O => 2-(9Z,12Z)-octadecadienoyl-sn-glycero-3-phosphoethanolamine + R total 2 position [cytoplasm]. Genes: PLA2G6 or PLA2G4A or PLA2G4B or PLA2G4E or PLA2G3 or PLA2G5 or PLA2G2A or PLA2G2F or PLA2G12A
- Formation of 1-Arachidonoyl-Sn-Glycero-3-Phosphoethanolamine by Phospholipase A2 (PEAR_HSPLA2): phosphatidylethanolamine + H2O => 1-arachidonoyl-sn-glycero-3-phosphoethanolamine + R total 2 position [cytoplasm]. Genes: PLA2G6 or PLA2G4A or PLA2G4B or PLA2G4E or PLA2G3 or PLA2G5 or PLA2G2A or PLA2G2F or PLA2G12A
- Formation of 1-Didecanoylglycerophosphoethanolamine (C12:0 Pe) by Phospholipase A2 (PEDH12_HSPLA2): phosphatidylethanolamine + H2O => PE(12:0/0:0) + R total 2 position [cytoplasm]. Genes: PLA2G6 or PLA2G4A or PLA2G4B or PLA2G4E or PLA2G3 or PLA2G5 or PLA2G2A or PLA2G2F or PLA2G12A
- Formation of 1-Tridecanoylglycerophosphoethanolamine (C13:0 Pe) by Phospholipase A2 (PEDH13_HSPLA2): phosphatidylethanolamine + H2O => R total 2 position + 1-Tridecanoylglycerophosphoethanolamine (C13:0 Pe) [cytoplasm]. Genes: PLA2G6 or PLA2G4A or PLA2G4B or PLA2G4E or PLA2G3 or PLA2G5 or PLA2G2A or PLA2G2F or PLA2G12A
- Formation of 1-Myristoylglycerophosphoethanolamine (C14:0 Pe) by Phospholipase A2 (PEDH14_HSPLA2): phosphatidylethanolamine + H2O => 1-tetradecanoyl-sn-glycero-3-phosphoethanolamine + R total 2 position [cytoplasm]. Genes: PLA2G6 or PLA2G4A or PLA2G4B or PLA2G4E or PLA2G3 or PLA2G5 or PLA2G2A or PLA2G2F or PLA2G12A
- Formation of 1-Pentadecanoylglycerophosphoethanolamine (C15:0 Pe) by Phospholipase A2 (PEDH15_HSPLA2): phosphatidylethanolamine + H2O => LysoPE(0:0/15:0) + R total 2 position [cytoplasm]. Genes: PLA2G6 or PLA2G4A or PLA2G4B or PLA2G4E or PLA2G3 or PLA2G5 or PLA2G2A or PLA2G2F or PLA2G12A
- Formation of 1-Hexadecenoylglycerophosphoethanolamine (C16:1 Pe, Delta 9) by Phospholipase A2 (PEDH161_HSPLA2): phosphatidylethanolamine + H2O => R total 2 position + 1-Hexadecenoylglycerophosphoethanolamine (C16:1 Pe, Delta 9) [cytoplasm]. Genes: PLA2G6 or PLA2G4A or PLA2G4B or PLA2G4E or PLA2G3 or PLA2G5 or PLA2G2A or PLA2G2F or PLA2G12A
- Formation of 1-Heptadecanoylglycerophosphoethanolamine (C17:0 Pe) by Phospholipase A2 (PEDH17_HSPLA2): phosphatidylethanolamine + H2O => R total 2 position + 1-Heptadecanoylglycerophosphoethanolamine (C17:0 Pe) [cytoplasm]. Genes: PLA2G6 or PLA2G4A or PLA2G4B or PLA2G4E or PLA2G3 or PLA2G5 or PLA2G2A or PLA2G2F or PLA2G12A
- Formation of 1-Dihomo-Linolenoylglycerophosphoethanolamine (20:3, Delta 8, 11, 14) by Phospholipase A2 (PEDH203_HSPLA2): phosphatidylethanolamine + H2O => R total 2 position + 1-Dihomo-Linolenoylglycerophosphoethanolamine (20:3, Delta 8, 11, 14) [cytoplasm]. Genes: PLA2G6 or PLA2G4A or PLA2G4B or PLA2G4E or PLA2G3 or PLA2G5 or PLA2G2A or PLA2G2F or PLA2G12A
- Formation of Linoleoyl Ethanolamide (PELINETH): 1-Linoleoylglycerophosphoethanolamine (Delta 9,12) + H2O => phosphatidate(2-) + N-(9Z,12Z-octadecadienoyl)-ethanolamine [extracellular region]. Genes: PLD1 or PLD2
- Formation of 1-Linoleoylglycerophosphoethanolamine (Delta 9, 12) by Phospholipase A2 (PELINL_HSPLA2): phosphatidylethanolamine + H2O => R total 2 position + 1-Linoleoylglycerophosphoethanolamine (Delta 9,12) [cytoplasm]. Genes: PLA2G6 or PLA2G4A or PLA2G4B or PLA2G4E or PLA2G3 or PLA2G5 or PLA2G2A or PLA2G2F or PLA2G12A
- Formation of Pentadecanoyl Thanolamide (C15:0) (PENDECAETH): LysoPE(0:0/15:0) + H2O => phosphatidate(2-) + Pentadecanoyl-EA [extracellular region]. Genes: PLD1 or PLD2
- Formation of 1-Oleoylglycerophosphoethanolamine (Delta 9) by Phospholipase A2 (PEOLE_HSPLA2): phosphatidylethanolamine + H2O => R total 2 position + 1-Oleoylglycerophosphoethanolamine (Delta 9) [cytoplasm]. Genes: PLA2G6 or PLA2G4A or PLA2G4B or PLA2G4E or PLA2G3 or PLA2G5 or PLA2G2A or PLA2G2F or PLA2G12A
- Formation of Palmitoylethanolamide (PEPALM): 1-hexadecanoyl-sn-glycero-3-phosphoethanolamine + H2O => N-hexadecanoylethanolamine + phosphatidate(2-) [extracellular region]. Genes: PLD1 or PLD2
- Formation of 1-Palmitoylglycerophosphoethanolamine by Phospholipase A2 (PEPALM_HSPLA2): phosphatidylethanolamine + H2O => 1-hexadecanoyl-sn-glycero-3-phosphoethanolamine + R total 2 position [cytoplasm]. Genes: PLA2G6 or PLA2G4A or PLA2G4B or PLA2G4E or PLA2G3 or PLA2G5 or PLA2G2A or PLA2G2F or PLA2G12A
- Metabolism (Formation/Degradation) of PheAsnMet (PHEASNMETr): L-asparagine + L-methionine + L-phenylalanine <=> Phenylalanyl-Asparaginyl-Methionine + 2 H2O [cytoplasm]
- Metabolism (Formation/Degradation) of PheAsp (PHEASPr): L-aspartate + L-phenylalanine <=> Phenylalanyl-Aspartate + H2O [cytoplasm]
- Metabolism (Formation/Degradation) of PheGlnPhe (PHEGLNPHEr): L-glutamine + 2 L-phenylalanine <=> Phenylalanyl-Glutaminyl-Phenylalanine + 2 H2O [cytoplasm]
- Metabolism (Formation/Degradation) of PheLeuAsp (PHELEUASPr): L-leucine + L-aspartate + L-phenylalanine <=> Phenylalanyl-Leucyl-Aspartate + 2 H2O [cytoplasm]
- Metabolism (Formation/Degradation) of PheLeuHis (PHELEUHISr): L-histidine + L-leucine + L-phenylalanine <=> Phe-Leu-His + 2 H2O [cytoplasm]
- Metabolism (Formation/Degradation) of PheLeu (PHELEUr): L-leucine + L-phenylalanine <=> Phenylalanyl-Leucine + H2O [cytoplasm]
- Metabolism (Formation/Degradation) of PheLysAla (PHELYSALAr): L-alanine + L-lysine + L-phenylalanine <=> Phenylalanyl-Lysyl-Alanine + 2 H2O [cytoplasm]
- Metabolism (Formation/Degradation) of PheLysPro (PHELYSPROr): L-proline + L-lysine + L-phenylalanine <=> Phenylalanyl-Lysyl-Proline + 2 H2O [cytoplasm]
- Metabolism (Formation/Degradation) of PhePheAsn (PHEPHEASNr): L-asparagine + 2 L-phenylalanine <=> Phenylalanyl-Phenylalaninyl-Asparagine + 2 H2O [cytoplasm]
- Metabolism (Formation/Degradation) of PhePheThr (PHEPHETHRr): L-threonine + 2 L-phenylalanine <=> Phenylalanyl-Phenylalaninyl-Threonine + 2 H2O [cytoplasm]
- Metabolism (Formation/Degradation) of PheProArg (PHEPROARGr): L-proline + L-arginine + L-phenylalanine <=> Phenylalanyl-Prolyl-Arginine + 2 H2O [cytoplasm]
- Metabolism (Formation/Degradation) of PheSerTrp (PHESERTRPr): L-tryptophan + L-serine + L-phenylalanine <=> Phenylalanyl-Seryl-Tryptophan + 2 H2O [cytoplasm]
- Metabolism (Formation/Degradation) of PheThrLys (PHETHRLYSr): L-lysine + L-threonine + L-phenylalanine <=> Phenylalanyl-Threonyl-Lysine + 2 H2O [cytoplasm]
- Metabolism (Formation/Degradation) of PheTrpLeu (PHETRPLEUr): L-leucine + L-tryptophan + L-phenylalanine <=> Phenylalanyl-Tryptophanyl-Leucine + 2 H2O [cytoplasm]
- Metabolism (Formation/Degradation) of PhetyrGln (PHETYRGLNr): L-tyrosine + L-glutamine + L-phenylalanine <=> Phenylalanyl-Tyrosinyl-Glutamine + 2 H2O [cytoplasm]
- Metabolism (Formation/Degradation) of PhetyrLys (PHETYRLYSr): L-lysine + L-tyrosine + L-phenylalanine <=> Phenylalanyl-Tyrosinyl-Lysine + 2 H2O [cytoplasm]
- Metabolism (Formation/Degradation) of Phetyr (PHETYRr): L-tyrosine + L-phenylalanine <=> Phenylalanyl-Tyrosine + H2O [cytoplasm]
- Formation of Propionyl-Glycine (PPIOGLYc): propanoyl-CoA + glycine <=> CoA + propionylglycine [mitochondrion]. Genes: GLYAT
- Metabolism (Formation/Degradation) of ProArgAsp (PROARGASPr): L-proline + L-aspartate + L-arginine <=> Prolyl-Arginyl-Aspartate + 2 H2O [cytoplasm]
- Metabolism (Formation/Degradation) of ProArgCys (PROARGCYSr): L-proline + L-cysteine + L-arginine <=> Prolyl-Arginyl-Cysteine + 2 H2O [cytoplasm]
- Metabolism (Formation/Degradation) of ProAsnCys (PROASNCYSr): L-asparagine + L-proline + L-cysteine <=> Prolyl-Asparaginyl-Cysteine + 2 H2O [cytoplasm]
- Metabolism (Formation/Degradation) of ProCys (PROCYSr): L-proline + L-cysteine <=> Prolyl-Cysteine + H2O [cytoplasm]
- Beta oxidation (4 cycles) & CYP oxidation of fluvastatin-CoA to des-isoproylpropionic-acid-fluvastatin-CoA in hepatocytes (PROFVSCOAhc): 4 CoA + 4 NAD(+) + NADPH + 2 O2 + Fluvastatin-CoA form => 4 acetyl-CoA + 4 NADH + NADP(+) + 2 H2O2 + Des-isoproylpropionic-acid-fluvastatin-CoA + 2 H2O [peroxisome]. Genes: ACOX1 or EHHADH or ACAA1 or HSD17B4 or CYP2C9
- Thioesterase/ hydrolase for release of des-isoproylpropionic-acid-fluvastatin in hepatocytes (PROFVShc): 2 S-adenosyl-L-methionine + Des-isoproylpropionic-acid-fluvastatin-CoA + H2O => 2 S-adenosyl-L-homocysteine + CoA + Des-isoproylpropionic-acid-fluvastatin [cytoplasm]
- Metabolism (Formation/Degradation) of ProGlnPro (PROGLNPROr): 2 L-proline + L-glutamine <=> Prolyl-Glutaminyl-Proline + 2 H2O [cytoplasm]
- Metabolism (Formation/Degradation) of ProGluLys (PROGLULYSr): L-proline + L-lysine + L-glutamate <=> Prolyl-Glutamatsyl-Lysine + 2 H2O [cytoplasm]
- Metabolism (Formation/Degradation) of ProHistyr (PROHISTYRr): L-histidine + L-proline + L-tyrosine <=> Pro-His-Tyr + 2 H2O [cytoplasm]
- Metabolism (Formation/Degradation) of ProHis (PROHISr): L-histidine + L-proline <=> Prolyl-Histidine + H2O [cytoplasm]
- Metabolism (Formation/Degradation) of ProLeuArg (PROLEUARGr): L-proline + L-leucine + L-arginine <=> Prolyl-Leucyl-Arginine + 2 H2O [cytoplasm]
- Metabolism (Formation/Degradation) of ProLysPro (PROLYSPROr): 2 L-proline + L-lysine <=> Prolyl-Lysyl-Proline + 2 H2O [cytoplasm]
- Metabolism (Formation/Degradation) of ProProArg (PROPROARGr): 2 L-proline + L-arginine <=> Prolyl-Prolyl-Arginine + 2 H2O [cytoplasm]
- Metabolism (Formation/Degradation) of ProProPro (PROPROPROr): 3 L-proline <=> Prolyl-Prolyl-Proline + 2 H2O [cytoplasm]
- Formation of Prostaglandin I2 (PROSTGI2c): 15-oxoprostaglandin F2alpha <=> prostaglandin I2 [cytoplasm]
- PROTEIN BS (PROTEIN_BS): 600 L-alanine + 143 L-histidine + 288.1 L-asparagine + 313 L-proline + 570 L-lysine + 564 L-leucine + 359 L-aspartate + 324 L-isoleucine + 44 L-tryptophan + 416 L-valine + 182 L-tyrosine + 386 L-threonine + 538 glycine + 322 L-glutamine + 430 L-serine + 145 L-cysteine + 138 L-methionine + 377 L-arginine + 386 L-glutamate + 219 L-phenylalanine => 1000 Torasemide-M3 [cytoplasm]
- Metabolism (Formation/Degradation) of ProTrpLys (PROTRPLYSr): L-proline + L-lysine + L-tryptophan <=> Prolyl-Tryptophanyl-Lysine + 2 H2O [cytoplasm]
- Metabolism (Formation/Degradation) of ProTrpThr (PROTRPTHRr): L-proline + L-tryptophan + L-threonine <=> Pro-Trp-Thr + 2 H2O [cytoplasm]
- Metabolism (Formation/Degradation) of ProValGln (PROVALGLNr): L-proline + L-valine + L-glutamine <=> Prolyl-Valyl-Glutamine + 2 H2O [cytoplasm]
- Glucuronidation of pitavastatin in hepatocytes (PTVSTGLUChc): 2 UDP-alpha-D-glucuronate + Pitavastatin => 2 UDP + pitavastatin-glucuronide [endoplasmic reticulum]. Genes: UGT1A1 or UGT1A3 or UGT1A4 or UGT1A6 or UGT2B7
- Spontaneous conversion of glucuronide to lactone form of pitavastatin in hepatocytes (PTVSTLAChc): pitavastatin-glucuronide => 2 D-glucuronate + 2 H(+) + Pitavastatin-lactone [endoplasmic reticulum]
- Oxidation of pitavastatin to pitavastatin-M13 in hepatocytes (PTVSTM13hr): NADPH + H(+) + 2 O2 + Pitavastatin => NADP(+) + H2O2 + Pitavastatin-M13 [endoplasmic reticulum]. Genes: CYP2C9 or CYP2C8
- Oxidation of pitavastatin to pitavastatin-M3 in hepatocytes (PTVSTM3hc): O2 + Pitavastatin => Pitavastatin-M3 + 2 H2O [endoplasmic reticulum]. Genes: CYP3A4
- Hydrolysis of latone to free acid form of pitavastatin in hepatocytes (PTVSThc): Pitavastatin-lactone + 2 H2O => Pitavastatin [endoplasmic reticulum]. Genes: PON3
- Glucuronidation of pravastatin in hepatocytes (PVSGLUChc): UDP-alpha-D-glucuronate + pravastatin sodium => UDP + pravastatin glucuronide [endoplasmic reticulum]
- RE2954 (PYK6): dTDP + H(+) + phosphoenolpyruvate <=> pyruvate + dTTP [cytoplasm]. Genes: PKM
- Steryl-Sulfatase (RE0916C): 3,5-Diiodo-L-Thyronine 4-O-Sulfate + H2O <=> H(+) + sulfate + 3',5'-diiodo-L-thyronine [cytoplasm]
- Peroxidase (RE1050E): 2 Cyanosulfurous Acid Anion + 3 H2O2 => 6 H(+) + 2 sulfite + 2 cyanate + 2 H2O [extracellular region]. Genes: LPO
- Steryl-Sulfatase (RE1099C): H(+) + sulfate + 17alpha-hydroxypregnenolone <=> 17Alpha-Hydroxypregnenolone Sulfate + H2O [cytoplasm]. Genes: 412_AT1
- Phosphatidylinositol-3,4-Bisphosphate 4-Phosphatase (RE1447M_1): 1-Phosphatidyl-1D-Myo-Inositol 5-Phosphate + phosphate <=> Phosphatidylinositol 4,5-bisphosphate (Homo sapiens) + H2O [mitochondrion]. Genes: OXSM
- RE1516X (RE1516X): FADH2 + (2E,9Z,12Z)-octadecatrienoyl-CoA + 2 H(+) <=> FAD + (9Z,12Z)-octadecadienoyl-CoA [peroxisome]. Genes: ACOX1 or ACOX3
- RE1516M (RE1516M): FADH2 + (2E,9Z,12Z)-octadecatrienoyl-CoA + 2 H(+) <=> FAD + (9Z,12Z)-octadecadienoyl-CoA [mitochondrion]. Genes: ACOX1 or ACADL
- RE1517X (RE1517X): FADH2 + 2 H(+) + Trans,Cis,Cis-2,7,10-Hexadecatrienoyl Coenzyme A <=> FAD + Cis,Cis-Palmito-7,10-Dienoyl Coenzyme A [peroxisome]. Genes: ACOX1 or ACOX3
- RE1517M (RE1517M): FADH2 + 2 H(+) + Trans,Cis,Cis-2,7,10-Hexadecatrienoyl Coenzyme A <=> FAD + Cis,Cis-Palmito-7,10-Dienoyl Coenzyme A [mitochondrion]. Genes: ACOX1 or ACADL
- RE1518X (RE1518X): cis,cis-tetradeca-5,8-dienoyl-CoA + FAD => FADH2 + 6 H(+) + Trans-2-Cis,Cis-5,8-Tetradecatrienoyl Coenzyme A [peroxisome]. Genes: ACOX1 or ACOX3
- RE1518M (RE1518M): FADH2 + 6 H(+) + Trans-2-Cis,Cis-5,8-Tetradecatrienoyl Coenzyme A <=> cis,cis-tetradeca-5,8-dienoyl-CoA + FAD [mitochondrion]. Genes: ACOX1 or ACADL
- Enoyl Coenzyme A Hydratase (RE1520X): (2-trans,6-cis)-dodeca-2,6-dienoyl-CoA + H2O <=> 4 H(+) + (3S)-3-hydroxydodec-cis-6-enoyl-CoA [peroxisome]. Genes: EHHADH
- Enoyl Coenzyme A Hydratase (RE1520M): (2-trans,6-cis)-dodeca-2,6-dienoyl-CoA + H2O <=> 4 H(+) + (3S)-3-hydroxydodec-cis-6-enoyl-CoA [mitochondrion]. Genes: EHHADH or HADHA or HADHB or ECHS1
- Enoyl Coenzyme A Hydratase (RE1521X): 3(S)-hydroxy-5Z,8Z-tetradecadienoyl-CoA <=> Trans-2-Cis,Cis-5,8-Tetradecatrienoyl Coenzyme A + H2O [peroxisome]. Genes: EHHADH
- Enoyl Coenzyme A Hydratase (RE1521M): 3(S)-hydroxy-5Z,8Z-tetradecadienoyl-CoA <=> Trans-2-Cis,Cis-5,8-Tetradecatrienoyl Coenzyme A + H2O [mitochondrion]. Genes: EHHADH or HADHA or HADHB or ECHS1
- Enoyl Coenzyme A Hydratase (RE1522X): (3S)-3-hydroxy-cis,cis-palmito-7,10-dienoyl-CoA <=> Trans,Cis,Cis-2,7,10-Hexadecatrienoyl Coenzyme A + H2O [peroxisome]. Genes: EHHADH
- Enoyl Coenzyme A Hydratase (RE1522M): (3S)-3-hydroxy-cis,cis-palmito-7,10-dienoyl-CoA <=> Trans,Cis,Cis-2,7,10-Hexadecatrienoyl Coenzyme A + H2O [mitochondrion]. Genes: EHHADH or HADHA or HADHB or ECHS1
- Enoyl Coenzyme A Hydratase (RE1523X): (2E,9Z,12Z)-octadecatrienoyl-CoA + H2O <=> (3S)-3-hydroxylinoleoyl-CoA [peroxisome]. Genes: EHHADH
- Enoyl Coenzyme A Hydratase (RE1523M): (2E,9Z,12Z)-octadecatrienoyl-CoA + H2O <=> (3S)-3-hydroxylinoleoyl-CoA [mitochondrion]. Genes: EHHADH or HADHA or HADHB or ECHS1
- Acetyl Coenzyme A C-Acyltransferase (RE1531X): acetyl-CoA + Cis,Cis-Palmito-7,10-Dienoyl Coenzyme A <=> CoA + 3-oxo-(9Z,12Z)-octadecadienoyl-CoA [peroxisome]. Genes: ACAA1
- Acetyl Coenzyme A C-Acyltransferase (RE1531M): acetyl-CoA + Cis,Cis-Palmito-7,10-Dienoyl Coenzyme A <=> CoA + 3-oxo-(9Z,12Z)-octadecadienoyl-CoA [mitochondrion]. Genes: HADHA or HADHB or ACAA2
- Acetyl Coenzyme A C-Acyltransferase (RE1532X): acetyl-CoA + cis,cis-tetradeca-5,8-dienoyl-CoA <=> CoA + 3-oxo-cis,cis-7,10-hexadecadienoyl-CoA + 4 H(+) [peroxisome]. Genes: ACAA1
- Acetyl Coenzyme A C-Acyltransferase (RE1532M): acetyl-CoA + cis,cis-tetradeca-5,8-dienoyl-CoA <=> CoA + 3-oxo-cis,cis-7,10-hexadecadienoyl-CoA + 4 H(+) [mitochondrion]. Genes: HADHA or HADHB or ACAA2
- Acetyl Coenzyme A C-Acyltransferase (RE1533X): acetyl-CoA + (3Z,6Z)-dodecadienoyl-CoA <=> CoA + 3-oxo-cis,cis-5,8-tetradecadienoyl-CoA + 4 H(+) [peroxisome]. Genes: ACAA1
- Acetyl Coenzyme A C-Acyltransferase (RE1533M): acetyl-CoA + (3Z,6Z)-dodecadienoyl-CoA <=> CoA + 3-oxo-cis,cis-5,8-tetradecadienoyl-CoA + 4 H(+) [mitochondrion]. Genes: HADHA or HADHB or ACAA2
- Acetyl Coenzyme A C-Acyltransferase (RE1534X): acetyl-CoA + (4E)-decenoyl-CoA(4-) <=> CoA + 3-oxolaur-6-cis-enoyl-CoA [peroxisome]. Genes: ACAA1
- Acetyl Coenzyme A C-Acyltransferase (RE1534M): acetyl-CoA + (4E)-decenoyl-CoA(4-) <=> CoA + 3-oxolaur-6-cis-enoyl-CoA [mitochondrion]. Genes: HADHA or HADHB or ACAA2
- RE1915C (RE1915C): L-dopaquinone + L-cysteine <=> 5-S-Cysteinyldopa [cytoplasm]
- Tryptase (RE2304E): kinetensin + 2 H2O <=> L-leucine + 2 H(+) + Kinetensin 1-3 + D-Arginyl-L-histidyl-D-prolyl-D-tyrosyl-L-phenylalanine [extracellular region]. Genes: 64499_AT1 or TPSAB1 or TPSD1
- RE2605C (RE2605C): urate radical + L-ascorbate => urate + monodehydro-L-ascorbate radical [cytoplasm]
- Bile Acid-CoA:Amino Acid N-Acyltransferase (RE2637X): lithocholate + ATP + taurine => diphosphate + AMP + H(+) + taurolithocholate [peroxisome]. Genes: BAAT
- Bile Acid-CoA:Amino Acid N-Acyltransferase (RE2637C): lithocholate + ATP + taurine => diphosphate + AMP + H(+) + taurolithocholate [cytoplasm]. Genes: BAAT
- Bile Acid-CoA:Amino Acid N-Acyltransferase (RE2638C): lithocholate + ATP + glycine => diphosphate + AMP + H(+) + glycolithocholate [cytoplasm]. Genes: BAAT
- Re2675C2 (RE2675C2): Dihydroceramide (homo sapiens) + NADPH + O2 => Ceramide (homo sapiens) + NADP(+) + 2 H2O [cytoplasm]
- RE2675C (RE2675C_1): Dihydroceramide (homo sapiens) + NADH + O2 => Ceramide (homo sapiens) + NAD(+) + 2 H2O [cytoplasm]
- RE2898C (RE2898C): monodehydro-L-ascorbate radical => L-dehydroascorbic acid [cytoplasm]
- 1-Phosphatidylinositol 4-Kinase (RE2972M_1): 1-Phosphatidyl-1D-Myo-Inositol 5-Phosphate + ATP => Phosphatidylinositol 4,5-bisphosphate (Homo sapiens) + ADP [mitochondrion]. Genes: PI4KA or PI4KB
- Acyl Coenzyme A Oxidase (RE2985X): (5Z,8Z,11Z,14Z)-eicosatetraenoyl-CoA + O2 => H2O2 + 2-Trans-Cis,Cis,Cis,Cis-4,8,11,14-Eicosapentaenoyl Coenzyme A [peroxisome]. Genes: ACOX1 or ACOX3 or ACOX2
- Acyl Coenzyme A Oxidase (RE2985M): (5Z,8Z,11Z,14Z)-eicosatetraenoyl-CoA + O2 => H2O2 + 2-Trans-Cis,Cis,Cis,Cis-4,8,11,14-Eicosapentaenoyl Coenzyme A [mitochondrion]. Genes: ACOX1
- Dodecenoyl Coenzyme A Isomerase (RE2992X): Trans,Cis,Cis-2,7,10-Hexadecatrienoyl Coenzyme A <=> 3Z,7Z,10Z-Hexadecatrienoyl Coenzyme A [peroxisome]. Genes: EHHADH or ECI2
- Dodecenoyl Coenzyme A Isomerase (RE2992M): Trans,Cis,Cis-2,7,10-Hexadecatrienoyl Coenzyme A <=> 3Z,7Z,10Z-Hexadecatrienoyl Coenzyme A [mitochondrion]. Genes: EHHADH or ECI1 or ECI2
- Acyl Coenzyme A Oxidase (RE2997X): (6Z,9Z,12Z)-octadecatrienoyl-CoA + O2 => H2O2 + (2E,6Z,9Z,12Z)-octadecatetraenoyl-CoA [peroxisome]. Genes: ACOX1 or ACOX3 or ACOX2
- Acyl Coenzyme A Oxidase (RE2998M): cis,cis-tetradeca-5,8-dienoyl-CoA + O2 => 4 H(+) + H2O2 + Trans-2-Cis,Cis-5,8-Tetradecatrienoyl Coenzyme A [mitochondrion]. Genes: ACOX1
- Dodecenoyl Coenzyme A Isomerase (RE2999M): Trans-2-Cis,Cis-5,8-Tetradecatrienoyl Coenzyme A <=> (3E,5Z,8Z)-Tetradecatrienoyl Coenzyme A [mitochondrion]. Genes: EHHADH or ECI1 or ECI2
- RE3000M (RE3000M): (3E,5Z,8Z)-Tetradecatrienoyl Coenzyme A <=> Trans-2-Cis,Cis-4,8-Tetradecatrienoyl Coenzyme A [mitochondrion]. Genes: ECH1
- 2,4-Dienoyl Coenzyme A Reductase (NADPH) (RE3001M): NADP(+) + Trans-3-Cis-8-Tetradecadienoyl Coenzyme A <=> NADPH + H(+) + Trans-2-Cis,Cis-4,8-Tetradecatrienoyl Coenzyme A [mitochondrion]. Genes: DECR1
- Dodecenoyl Coenzyme A Isomerase (RE3003M): Trans-3-Cis-8-Tetradecadienoyl Coenzyme A <=> Trans-2-Cis-8-Tetradecadienoyl Coenzyme A [mitochondrion]. Genes: EHHADH or ECI1 or ECI2
- Enoyl Coenzyme A Hydratase (RE3004M): (3S)-3-Hydroxy-Cis-8-Tetradecenoyl Coenzyme A <=> Trans-2-Cis-8-Tetradecadienoyl Coenzyme A + H2O [mitochondrion]. Genes: EHHADH or HADHA or HADHB or ECHS1
- 3-Hydroxyacyl Coenzyme A Dehydrogenase (RE3005M): NADH + H(+) + 3-Oxo-Cis-8-Tetradecenoyl Coenzyme A <=> NAD(+) + (3S)-3-Hydroxy-Cis-8-Tetradecenoyl Coenzyme A [mitochondrion]. Genes: HSD17B10 or HADH or EHHADH or HSD17B4
- Acetyl Coenzyme A C-Acyltransferase (RE3006M): acetyl-CoA + Cis-6-Dodecenoyl Coenzyme A <=> CoA + 3-Oxo-Cis-8-Tetradecenoyl Coenzyme A [mitochondrion]. Genes: HADHA or HADHB or ACAA2
- RE3052C (RE3052C): coproporphyrinogen III => coproporphyrin III [cytoplasm]
- Long-Chain-Fatty-Acid- Coenzyme A Ligase (RE3074X): CoA + ATP + 2,6,10,14-tetramethylpentadecanoate => diphosphate + AMP + (2S)-pristanoyl-CoA [peroxisome]. Genes: SLC27A2 or ACSL1 or ACSL3 or ACSL4 or ACSL5 or ACSL6
- Enoyl Coenzyme A Hydratase (RE3081X): (2E)-pristenoyl-CoA + H2O <=> 3(R)-Hydroxy-Pristanoyl Coenzyme A [peroxisome]. Genes: EHHADH
- 3-Hydroxyacyl Coenzyme A Dehydrogenase (RE3082X): NADH + H(+) + 3-oxopristanoyl-CoA <=> NAD(+) + 3(R)-Hydroxy-Pristanoyl Coenzyme A [peroxisome]. Genes: EHHADH or HSD17B4
- 3-Hydroxyacyl Coenzyme A Dehydrogenase (RE3156X): 3-oxo-all-cis-6,9,12,15,18-tetracosapentaenoyl-CoA + NADH + H(+) <=> NAD(+) + 3(S)-Hydroxy-Tetracosa-6,9,12,15,18-All-Cis-Pentaenoyl Coenzyme A [peroxisome]. Genes: EHHADH or HSD17B4
- Acetyl Coenzyme A C-Acyltransferase (RE3158X): 3-oxo-all-cis-6,9,12,15,18-tetracosapentaenoyl-CoA + CoA <=> acetyl-CoA + (7Z,10Z,13Z,16Z)-docosatetraenoyl-CoA [peroxisome]. Genes: ACAA1
- Enoyl Coenzyme A Hydratase (RE3159X): (2E,6Z,9Z,12Z,15Z,18Z)-tetracosahexaenoyl-CoA + H2O <=> 3(S)-Hydroxy-Tetracosa-6,9,12,15,18-All-Cis-Pentaenoyl Coenzyme A [peroxisome]. Genes: EHHADH
- 3-Hydroxyacyl Coenzyme A Dehydrogenase (RE3177M): 3-Oxo-4(R),8-Dimethyl-Nonanoyl Coenzyme A + NADH + H(+) <=> NAD(+) + 3(S)-Hydroxy-4(R),8-Dimethyl-Nonanoyl Coenzyme A [mitochondrion]. Genes: HSD17B10 or HADH or EHHADH or HADHA or HADHB or HSD17B4
- 3-Hydroxyacyl Coenzyme A Dehydrogenase (RE3178M): 3-Oxo-(2S)-Methylisocapryloyl Coenzyme A + NADH + H(+) <=> NAD(+) + 3(S)-hydroxy-2(S),6-dimethyl-heptanoyl-CoA [mitochondrion]. Genes: HSD17B10 or HADH or EHHADH or HADHA or HADHB or HSD17B4
- 3-Hydroxyacyl Coenzyme A Dehydrogenase (RE3179M): NADH + 3-oxoisohexanoyl-CoA(4-) + H(+) <=> NAD(+) + 3(S)-hydroxy-4-methyl-pentanoyl-CoA [mitochondrion]. Genes: HSD17B10 or HADH or EHHADH or HADHA or HADHB or HSD17B4
- RE3180C (RE3180C): 3 4,4-dimethyl-8,14-cholestadien-3beta-ol + 4 methylene group + 2 H2O <=> CO2 + 3 24,25-dihydrolanosterol [cytoplasm]
- RE3181C (RE3181C): 3 lanosterol + CO2 => 4 methylene group + 3 4,4-dimethyl-5alpha-cholesta-8,14,24-trien-3beta-ol + 2 H2O [cytoplasm]
- RE3185M (RE3185M): FADH2 + 2 H(+) + 2,6-dimethyl-trans-2-heptenoyl-CoA <=> FAD + (2S,6)-dimethylheptanoyl-CoA [mitochondrion]. Genes: ACADM or ACADSB or ACADL
- RE3186M (RE3186M): FADH2 + 2 H(+) + 4-methyl-trans-2-pentenoyl-CoA <=> FAD + 4-methyl-pentanoyl-CoA [mitochondrion]. Genes: ACADM or ACADSB or ACADL
- Acetyl Coenzyme A C-Acyltransferase (RE3189M): 3-Oxo-4(R),8-Dimethyl-Nonanoyl Coenzyme A + CoA <=> acetyl-CoA + (2R,6)-dimethylheptanoyl-CoA [mitochondrion]. Genes: HADHA or HADHB or ACAA2
- Acetyl Coenzyme A C-Acyltransferase (RE3190M): 3-Oxo-(2S)-Methylisocapryloyl Coenzyme A + CoA <=> propanoyl-CoA + 4-methyl-pentanoyl-CoA [mitochondrion]. Genes: HADHA or HADHB or ACAA2
- Acetyl Coenzyme A C-Acyltransferase (RE3191M): acetyl-CoA + 2-methylpropanoyl-CoA <=> CoA + 3-oxoisohexanoyl-CoA(4-) [mitochondrion]. Genes: HADHA or HADHB or ACAA2
- Enoyl Coenzyme A Hydratase (RE3192M): 3(S)-Hydroxy-4(R),8-Dimethyl-Nonanoyl Coenzyme A <=> 4(R),8-dimethyl-trans-2-nonenoyl-CoA + H2O [mitochondrion]. Genes: EHHADH or HADHA or HADHB or ECHS1
- Enoyl Coenzyme A Hydratase (RE3193M): 2,6-dimethyl-trans-2-heptenoyl-CoA + H2O <=> 3(S)-hydroxy-2(S),6-dimethyl-heptanoyl-CoA [mitochondrion]. Genes: EHHADH or HADHA or HADHB or ECHS1
- Enoyl Coenzyme A Hydratase (RE3194M): 3(S)-hydroxy-4-methyl-pentanoyl-CoA <=> 4-methyl-trans-2-pentenoyl-CoA + H2O [mitochondrion]. Genes: EHHADH or HADHA or HADHB or ECHS1
- Alpha-Methylacyl Coenzyme A Racemase (RE3195M): (2S,6)-dimethylheptanoyl-CoA <=> (2R,6)-dimethylheptanoyl-CoA [mitochondrion]. Genes: AMACR
- Steryl-Sulfatase (RE3218C): 17beta-hydroxy-5alpha-androstan-3-one + H(+) + sulfate <=> 5alpha-dihydrotestosterone sulfate + H2O [cytoplasm]. Genes: 412_AT1
- Steryl-Sulfatase (RE3220C): androsterone + H(+) + sulfate <=> androsterone 3alpha-sulfate + H2O [cytoplasm]. Genes: 412_AT1
- Diacylglycerol Cholinephosphotransferase (RE3267E): CDP-ethanolamine + 1,2-Diacyl-sn-glycerol (didodecanoyl, n-C12:0) => CMP + phosphatidylethanolamine [extracellular region]
- Phospholipase D (RE3273R_1): 1-phosphatidyl-1D-myo-inositol(1-) + H2O <=> phosphatidate(2-) + myo-inositol [endoplasmic reticulum]. Genes: PLD1
- Phospholipase D (RE3273C_1): 1-phosphatidyl-1D-myo-inositol(1-) + H2O <=> phosphatidate(2-) + myo-inositol [cytoplasm]. Genes: PLD2
- Phospholipase D (RE3301C_1): Phosphatidylserine (homo sapiens) + H2O => phosphatidate(2-) + L-serine [cytoplasm]. Genes: PLD2
- Aldehyde Dehydrogenase (NAD+) (RE3346C): NADH + 2 H(+) + (25R)-3alpha,7alpha,12alpha-trihydroxy-5beta-cholestan-26-oate <=> NAD(+) + 3alpha,7alpha,12alpha-trihydroxy-5beta-cholestan-27-al + H2O [cytoplasm]. Genes: ALDH3A1 or ALDH9A1
- Aldehyde Dehydrogenase (NAD+) (RE3346M): NADH + 2 H(+) + (25R)-3alpha,7alpha,12alpha-trihydroxy-5beta-cholestan-26-oate => NAD(+) + 3alpha,7alpha,12alpha-trihydroxy-5beta-cholestan-27-al + H2O [mitochondrion]. Genes: ALDH1B1 or ALDH7A1 or ALDH2
- Acyl Coenzyme A Oxidase (RE3624M): 4 H(+) + O2 + Cis-6-Dodecenoyl Coenzyme A => (2-trans,6-cis)-dodeca-2,6-dienoyl-CoA + H2O2 [mitochondrion]. Genes: ACOX1
- RE3630C (RE3630C): S-[2-carboxy-1-(1 H-imidazol-4-yl)ethyl]-L-cysteine + acetate <=> N-acetyl-S-[2-carboxy-1-(1 H-imidazol-4-yl)ethyl]-L-cysteine + H2O [cytoplasm]
- RE3637C (RE3637C): uroporphyrinogen III => uroporphyrin I [cytoplasm]
- Glucuronidation of rosuvastatin in hepatocytes (RSVGLUChc): 2 UDP-alpha-D-glucuronate + Rosuvastatin => 2 UDP + Rosuvastatin-glucuronide [endoplasmic reticulum]
- Spontaneous conversion to rosuvastatin-5S-lactone in hepatocytes (RSVLAChv): Rosuvastatin-glucuronide => 2 D-glucuronate + Rosuvastatin-5S-lactone [endoplasmic reticulum]
- Conversion of lactone to open acid form of rosuvastatin (RSVSPONhc): Rosuvastatin-5S-lactone + 2 H2O => 2 H(+) + Rosuvastatin [cytoplasm]. Genes: PON3
- Beta-glucuronidase of rosuvastatin-glucuronide in hepatocytes (RSVhc): Rosuvastatin-glucuronide + 2 H2O => 2 D-glucuronate + 2 H(+) + Rosuvastatin [endoplasmic reticulum]
- Sulphation of 3-methoxy-acetaminophen in hepatocytes (S3MEACMPhc): 3-methoxy-acetaminophen + S-adenosyl-L-homocysteine + 3'-phosphoadenylyl sulfate => adenosine 3',5'-bisphosphate + S-adenosyl-L-methionine + Sulphate-conjugate-3-methoxy-acetaminophen [cytoplasm]
- Peroxisomal Thiolase 2 (SCP2x_1): 7 (24E)-3alpha,7alpha-dihydroxy-5beta-cholest-24-en-26-oyl-CoA + 8 CoA + 3 CO2 + 2 H2O => 8 propanoyl-CoA + 7 chenodeoxycholoyl-CoA [peroxisome]. Genes: SCP2
- Metabolism (Formation/Degradation) of SerArgAla (SERARGALAr): L-alanine + L-serine + L-arginine <=> Seryl-Arginyl-Alanine + 2 H2O [cytoplasm]
- Metabolism (Formation/Degradation) of SerArgTrp (SERARGTRPr): L-tryptophan + L-serine + L-arginine <=> Seryl-Arginyl-Tryptophan + 2 H2O [cytoplasm]
- Metabolism (Formation/Degradation) of SerCysArg (SERCYSARGr): L-serine + L-cysteine + L-arginine <=> Seryl-Cysteinyl-Arginine + 2 H2O [cytoplasm]
- Metabolism (Formation/Degradation) of SerGlyGlu (SERGLYGLUr): glycine + L-serine + L-glutamate <=> Seryl-Glycyl-Glutamate + 2 H2O [cytoplasm]
- Metabolism (Formation/Degradation) of SerLysHis (SERLYSHISr): L-histidine + L-lysine + L-serine <=> Seryl-Lysyl-Histidine + 2 H2O [cytoplasm]
- Metabolism (Formation/Degradation) of SerPheLys (SERPHELYSr): L-lysine + L-serine + L-phenylalanine <=> Seryl-Phenylalanyl-Lysine + 2 H2O [cytoplasm]
- Metabolism (Formation/Degradation) of SerTrpHis (SERTRPHISr): L-histidine + L-tryptophan + L-serine <=> Seryl-Tryptophanyl-Histidine + 2 H2O [cytoplasm]
- Sphingomyelin Synthase, Formation of Sm (D18:1/14:0) (SMS1): Ceramide (homo sapiens) + phosphatidylcholine(1+) => Diacylglycerol (homo sapiens) + Sm (D18:1/14:0), Sphingomyelin [cytoplasm]. Genes: SGMS2 or SGMS1
- Sphingomyelin Synthase, Formation of Sm (D18:1/21:0) (SMS10): Ceramide (homo sapiens) + phosphatidylcholine(1+) => Diacylglycerol (homo sapiens) + Sm (D18:1/21:0), Sphingomyelin [cytoplasm]. Genes: SGMS2 or SGMS1
- Sphingomyelin Synthase, Formation of Sm (D18:1/22:1) (SMS11): Ceramide (homo sapiens) + phosphatidylcholine(1+) => Diacylglycerol (homo sapiens) + Sm (D18:1/22:1), Sphingomyelin [cytoplasm]. Genes: SGMS2 or SGMS1
- Sphingomyelin Synthase, Formation of Sm (D18:1/22:0) (SMS12): Ceramide (homo sapiens) + phosphatidylcholine(1+) => Diacylglycerol (homo sapiens) + Sm (D18:1/22:0), Sphingomyelin [cytoplasm]. Genes: SGMS2 or SGMS1
- Sphingomyelin Synthase, Formation of Sm (D18:0/24:1) (SMS13): Ceramide (homo sapiens) + phosphatidylcholine(1+) => Diacylglycerol (homo sapiens) + Sm (D18:0/24:1), Sphingomyelin [cytoplasm]. Genes: SGMS2 or SGMS1
- Sphingomyelin Synthase, Formation of Sm (D18:0/24:0) (SMS14): Ceramide (homo sapiens) + phosphatidylcholine(1+) => Diacylglycerol (homo sapiens) + Sm (D18:0/24:0), Sphingomyelin [cytoplasm]. Genes: SGMS2 or SGMS1
- Sphingomyelin Synthase, Formation of Sm (D18:0/24:0) (SMS15): Ceramide (homo sapiens) + phosphatidylcholine(1+) => Diacylglycerol (homo sapiens) + Sm (D18:0/25:0), Sphingomyelin [cytoplasm]. Genes: SGMS2 or SGMS1
- Sphingomyelin Synthase, Formation of Sm (D18:1/23:0) (SMS16): Ceramide (homo sapiens) + phosphatidylcholine(1+) => Diacylglycerol (homo sapiens) + Sm (D18:1/23:0), Sphingomyelin [cytoplasm]. Genes: SGMS2 or SGMS1
- Sphingomyelin Synthase, Formation of Sm (D18:1/15:0) (SMS2): Ceramide (homo sapiens) + phosphatidylcholine(1+) => Diacylglycerol (homo sapiens) + Sm (D18:1/15:0), Sphingomyelin [cytoplasm]. Genes: SGMS2 or SGMS1
- Sphingomyelin Synthase, Formation of Sm (D18:1/16:1) (SMS3): Ceramide (homo sapiens) + phosphatidylcholine(1+) => Diacylglycerol (homo sapiens) + Sm (D18:1/16:1), Sphingomyelin [cytoplasm]. Genes: SGMS2 or SGMS1
- Sphingomyelin Synthase, Formation of Sm (D18:1/16:0) (SMS4): Ceramide (homo sapiens) + phosphatidylcholine(1+) => Sm (D18:1/16:0), Sphingomyelin + Diacylglycerol (homo sapiens) [cytoplasm]. Genes: SGMS2 or SGMS1
- Sphingomyelin Synthase, Formation of Sm (D18:1/17:0) (SMS5): Ceramide (homo sapiens) + phosphatidylcholine(1+) => Diacylglycerol (homo sapiens) + Sm (D18:1/17:0), Sphingomyelin [cytoplasm]. Genes: SGMS2 or SGMS1
- Sphingomyelin Synthase, Formation of Sm (D18:1/18:0) (SMS6): Ceramide (homo sapiens) + phosphatidylcholine(1+) => Diacylglycerol (homo sapiens) + Sm (D18:1/18:0), Sphingomyelin [cytoplasm]. Genes: SGMS2 or SGMS1
- Sphingomyelin Synthase, Formation of Sm (D18:1/18:1) (SMS7): Ceramide (homo sapiens) + phosphatidylcholine(1+) => Diacylglycerol (homo sapiens) + Sm (D18:1/18:1), Sphingomyelin [cytoplasm]. Genes: SGMS2 or SGMS1
- Sphingomyelin Synthase, Formation of Sm (D18:1/20:1) (SMS8): Ceramide (homo sapiens) + phosphatidylcholine(1+) => Diacylglycerol (homo sapiens) + Sm (D18:1/20:1), Sphingomyelin [cytoplasm]. Genes: SGMS2 or SGMS1
- Sphingomyelin Synthase, Formation of Sm (D18:1/20:0) (SMS9): Ceramide (homo sapiens) + phosphatidylcholine(1+) => Diacylglycerol (homo sapiens) + Sm (D18:1/20:0), Sphingomyelin [cytoplasm]. Genes: SGMS2 or SGMS1
- Beta-glucuronidation of simvastatin-acyl-glucuronide to simvastatin dihydroxy acid form (SMVACIDhep): Simvastatin-acyl-glucuronide + H2O => D-glucuronate + H(+) + simvastatin hydroxy acid [endoplasmic reticulum]. Genes: GUSB
- Spontaneous conversion of glucuronide to lactone form of simvastatin (SMVGLUCLAChep): Simvastatin-acyl-glucuronide => D-glucuronate + H(+) + simvastatin [endoplasmic reticulum]
- Glucuronidation of the open acid form of simvastatin (SMVGLUChep): UDP-alpha-D-glucuronate + simvastatin hydroxy acid => UDP + Simvastatin-acyl-glucuronide [endoplasmic reticulum]. Genes: UGT1A1 or UGT1A3
- Conversion of open acid form to lactone form of simvastatin (SMVLAChep): ATP + simvastatin hydroxy acid => diphosphate + AMP + H(+) + simvastatin [cytoplasm]
- Sulphation of thiomethyl-acetaminophen conjugate in hepatocytes (STACMPhc): 3'-phosphoadenylyl sulfate + Thiomethyl-conjugate-acetaminophen => Sulphate-conjugate of thiomethyl-acetaminophen + adenosine 3',5'-bisphosphate [cytoplasm]
